(S)-allantoin degradation in Pelagibacterium luteolum

Class: Nitrogen metabolism. Proteins placed by automatic annotation (unreviewed entries).

Member: ureidoglycolate lyase (EC 4.3.2.3). Genes: allA (SAMN04487974_103313, A0A1G7UW13)
  (S)-ureidoglycolate = urea + glyoxylate [RHEA:11304]
